One subsystem of KBase model GCF_000828515.1, a genome-scale metabolic model of Candidatus Ishikawaella capsulata Mpkobe: 5 reactions and 2 genes.
The model file names no subsystems; reactions are grouped by the subsystem or pathway that their identifiers have in BiGG, VMH, KEGG or MetaCyc, so a group may be only a fragment of its pathway.

1. Undecaprenyl-diphosphate phosphohydrolase, EC 3.6.1.27
   H2O + Bactoprenyl diphosphate → Phosphate + 2 H+ + Undecaprenylphosphate  (cytosol)

2. UDPMurAc(oyl-L-Ala-D-gamma-Glu-L-Lys-D-Ala-D-Ala):undecaprenyl-phosphate phospho-N-acetylmuramoyl-pentapeptide-transferase, EC 2.7.8.13
   Undecaprenylphosphate + UDPMurAc(oyl-L-Ala-D-gamma-Glu-L-Lys-D-Ala-D-Ala) ⇌ UMP + MurAc(oyl-L-Ala-D-gamma-Glu-L-Lys-D-Ala-D-Ala)-diphospho- undecaprenol  (cytosol)
   Genes: ICMP_RS01985

3. UDP-N-acetylmuramoyl-L-alanyl-gamma-D-glutamyl-meso-2,6-diaminopimeloyl-D-alanyl-D-alanine:undecaprenyl-phosphate phospho-N-acetylmuramoyl-pentapeptide-transferase, EC 2.7.8.13
   Undecaprenylphosphate + UDP-N-acetylmuramoyl-L-alanyl-D-glutamyl-6-carboxy-L-lysyl-D-alanyl- D-alanine ⇌ UMP + Undecaprenyl-diphospho-N-acetylmuramoyl-L-alanyl-D-glutamyl-meso-2-6-diaminopimeloyl-D-alanyl-D-alanine  (cytosol)
   Genes: ICMP_RS01985

4. UDP-N-acetyl-D-glucosamine:undecaprenyl-diphospho-N-acetylmuramoyl-L-alanyl-gamma-D-glutamyl-meso-2,6-diaminopimeloyl-D-alanyl-D-alanine 4-beta-N-acetylglucosaminlytransferase, EC 2.4.1.227
   UDP-N-acetylglucosamine + Undecaprenyl-diphospho-N-acetylmuramoyl-L-alanyl-D-glutamyl-meso-2-6-diaminopimeloyl-D-alanyl-D-alanine ⇌ UDP + Undecaprenyl-diphospho-N-acetylmuramoyl--N-acetylglucosamine-L-ala-D-glu-meso-2-6-diaminopimeloyl-D-ala-D-ala  (cytosol)
   Genes: ICMP_RS01970

5. UDP-N-acetyl-D-glucosamine:N-acetyl-alpha-D-muramyl(oyl-L-Ala-gamma-D-Glu-L-Lys-D-Ala-D-Ala)-diphosphoundecaprenol 4-beta-N-acetylglucosaminlytransferase, EC 2.4.1.227
   UDP-N-acetylglucosamine + MurAc(oyl-L-Ala-D-gamma-Glu-L-Lys-D-Ala-D-Ala)-diphospho- undecaprenol ⇌ UDP + Undecaprenyl-diphospho-N-acetylmuramoyl-(N-acetylglucosamine)-L-alanyl-gamma-D-glutamyl-L-lysyl-D-alanyl-D-alanine  (cytosol)
   Genes: ICMP_RS01970

Genes: ICMP_RS01970, ICMP_RS01985

Subsystem: Peptidoglycan biosynthesis